N(7)-methylguanine-tRNA biosynthesis in Aulographum hederae CBS 113979

Class: tRNA modification. Proteins placed by automatic annotation (unreviewed entries).

Member: tRNA (guanine(46)-N(7))-methyltransferase (EC 2.1.1.33). Genes: TRM8 (K402DRAFT_342883, A0A6G1GJU5)
  guanosine(46) in tRNA + S-adenosyl-L-methionine = N(7)-methylguanosine(46) in tRNA + S-adenosyl-L-homocysteine [RHEA:42708]
Other members. Genes: K402DRAFT_467610 (A0A6G1GKQ8)
